Organism: Aethionema arabicum
Source: PlantRegMap
Method: promoter motif matches that lie in conserved elements or pass the FunTFBS conservation filter

Targets with a functional binding site (FunTFBS) (17):
AA119G00003, AA247G00005, AA251G00002, AA289G00005, AA30G00042, AA30G00044, AA3G00021, AA439G00003, AA44G00273, AA44G00556, AA503G00005, AA55G00032, AA61G00299, AA65G00318, AA96G00093, AA97G00015, AA97G00016

Targets with a motif in a conserved element (244):
AA102G00023, AA102G00111, AA102G00168, AA10G00019, AA10G00059, AA10G00093, AA10G00141, AA10G00142, AA10G00171, AA10G00466, AA114G00009, AA11G00022, AA11G00069, AA11G00085, AA120G00005, AA12G00043, AA131G00006, AA132G00002, AA1352G00001, AA13G00009, AA13G00010, AA141G00004, AA143G00010, AA15G00186, AA15G00220,
AA15G00221, AA15G00222, AA15G00223, AA15G00224, AA15G00225, AA15G00226, AA15G00227, AA15G00239, AA15G00240, AA15G00241, AA15G00242, AA15G00243, AA15G00244, AA15G00245, AA15G00246, AA15G00247, AA15G00277, AA15G00323, AA16G00029, AA16G00042, AA16G00043, AA184G00005, AA18G00027, AA18G00086, AA18G00175,
AA195G00004, AA19G00033, AA19G00173, AA19G00214, AA19G00339, AA19G00471, AA20G00071, AA20G00072, AA21G00222, AA21G00243, AA21G00269, AA21G00413, AA24G00010, AA25G00028, AA26G00005, AA26G00234, AA26G00381, AA26G00427, AA26G00560, AA26G00577, AA26G00716, AA26G00749, AA26G00773, AA26G00780, AA26G00800,
AA27G00069, AA27G00074, AA27G00075, AA27G00078, AA27G00079, AA27G00080, AA27G00081, AA27G00082, AA27G00083, AA27G00084, AA27G00085, AA27G00086, AA27G00087, AA290G00001, AA29G00152, AA29G00270, AA29G00330, AA2G00048, AA2G00052, AA2G00230, AA30G00107, AA30G00288, AA31G00038, AA31G00103, AA31G00172,
AA31G00191, AA31G00340, AA31G00375, AA31G00395, AA31G00403, AA31G00576, AA31G00859, AA32G00008, AA32G00109, AA32G00219, AA32G00299, AA32G00490, AA32G00543, AA32G00551, AA32G00552, AA32G00657, AA32G00665, AA32G00791, AA32G00800, AA32G00883, AA32G01044, AA32G01045, AA32G01098, AA32G01209, AA32G01230,
AA336G00006, AA33G00018, AA33G00066, AA33G00082, AA33G00180, AA33G00220, AA34G00047, AA35G00003, AA38G00008, AA38G00111, AA39G00080, AA39G00110, AA39G00193, AA39G00792, AA3G00103, AA3G00167, AA3G00206, AA3G00232, AA3G00273, AA40G00039, AA40G00105, AA40G00469, AA40G00647, AA43G00095, AA44G00247,
AA44G00289, AA44G00326, AA44G00489, AA46G00021, AA46G00107, AA46G00113, AA46G00171, AA48G00020, AA4G00134, AA4G00244, AA4G00253, AA4G00298, AA4G00306, AA4G00309, AA500G00001, AA524G00001, AA52G00007, AA53G00197, AA53G00199, AA53G00200, AA53G00216, AA53G00329, AA53G00405, AA53G00406, AA53G00407,
AA53G00412, AA53G00639, AA53G00713, AA53G00889, AA53G00925, AA53G01019, AA53G01108, AA53G01163, AA53G01402, AA53G01421, AA54G00107, AA54G00355, AA57G00017, AA57G00144, AA57G00154, AA57G00487, AA587G00001, AA5G00109, AA5G00144, AA5G00156, AA5G00211, AA5G00219, AA5G00271, AA5G00328, AA60G00041,
AA60G00074, AA60G00079, AA60G00202, AA60G00254, AA61G00023, AA61G00164, AA61G00374, AA61G00449, AA61G00454, AA61G00468, AA61G00587, AA61G00658, AA62G00063, AA65G00012, AA65G00121, AA65G00129, AA65G00234, AA65G00310, AA690G00001, AA6G00251, AA6G00335, AA75G00048, AA797G00002, AA7G00013, AA7G00032,
AA7G00047, AA7G00079, AA809G00002, AA87G00115, AA87G00116, AA87G00343, AA87G00344, AA87G00356, AA89G00037, AA8G00103, AA8G00150, AA93G00007, AA93G00075, AA96G00031, AA97G00012, AA97G00013, AA97G00014, AA97G00032, AA9G00142

Regulon: AA31G00484 targets
